Haecon_GEMv03_fromWorm (haecon-GEM): Chondroitin / heparan sulfate biosynthesis
Organism: Haemonchus contortus
31 reactions and 15 genes.

reaction | equation | compartment | EC | gene rule | PMID
MAR07200 | [protein]-L-serine + UDP-xylose -> H+ + UDP + Xyl-L-Ser-[protein] | endoplasmic reticulum | 2.4.2.26 | V3C99_016261 | -
MAR07202 | UDP-galactose + Xyl-L-Ser-[protein] -> Gal-Xyl-L-Ser-[protein] + H+ + UDP | Golgi apparatus | 2.4.1.133 | V3C99_000313 | -
MAR07203 | Gal-Xyl-L-Ser-[protein] + UDP-galactose -> Gal2-Xyl-L-Ser-[protein] + H+ + UDP | Golgi apparatus | 2.4.1.134 | V3C99_013071 | -
MAR07205 | Gal2-Xyl-L-Ser-[protein] + UDP-glucuronate -> 3-beta-D-glucuronosyl-3-beta-D-galactosyl-4-beta-D-galactosyl-O-beta-D-xylosylprotein + H+ + UDP | Golgi apparatus | 2.4.1.135 | V3C99_011863 | -
MAR07207 | 3-beta-D-glucuronosyl-3-beta-D-galactosyl-4-beta-D-galactosyl-O-beta-D-xylosylprotein + UDP-N-acetylglucosamine -> H+ + heparan sulfate, precursor 1 + UDP | Golgi apparatus | 2.4.1.223 | V3C99_000675 | -
MAR07208 | heparan sulfate, precursor 1 + UDP-glucuronate -> H+ + heparan sulfate, precursor 2 + UDP | Golgi apparatus | 2.4.1.224, 2.4.1.225 | V3C99_011950 | -
MAR07209 | heparan sulfate, precursor 2 + UDP-N-acetylglucosamine -> H+ + heparan sulfate, precursor 3 + UDP | Golgi apparatus | 2.4.1.223, 2.4.1.224, 2.4.1.225 | V3C99_000675 or V3C99_011950 | -
MAR07210 | heparan sulfate, precursor 3 + UDP-glucuronate -> H+ + heparan sulfate, precursor 4 + UDP | Golgi apparatus | 2.4.1.224, 2.4.1.225 | V3C99_011950 | -
MAR07211 | heparan sulfate, precursor 4 + UDP-N-acetylglucosamine -> H+ + heparan sulfate, precursor 5 + UDP | Golgi apparatus | 2.4.1.223, 2.4.1.224, 2.4.1.225 | V3C99_000675 or V3C99_011950 | -
MAR07212 | heparan sulfate, precursor 5 + UDP-glucuronate -> H+ + heparan sulfate, precursor 6 + UDP | Golgi apparatus | 2.4.1.224, 2.4.1.225 | V3C99_011950 | -
MAR07213 | heparan sulfate, precursor 6 + UDP-N-acetylglucosamine -> H+ + heparan sulfate, precursor 7 + UDP | Golgi apparatus | 2.4.1.223, 2.4.1.224, 2.4.1.225 | V3C99_000675 or V3C99_011950 | -
MAR07214 | heparan sulfate, precursor 7 + UDP-glucuronate -> H+ + heparan sulfate, precursor 8 + UDP | Golgi apparatus | 2.4.1.224, 2.4.1.225 | V3C99_011950 | -
MAR07215 | heparan sulfate, precursor 8 + UDP-N-acetylglucosamine -> H+ + heparan sulfate, precursor 9 + UDP | Golgi apparatus | 2.4.1.223, 2.4.1.224, 2.4.1.225 | V3C99_000675 or V3C99_011950 | -
MAR07216 | 4 H2O + heparan sulfate, precursor 9 + 4 PAPS -> 4 acetate + 4 H+ + heparan sulfate, precursor 10 + 4 PAP | Golgi apparatus | 2.8.2.8 | V3C99_007526 | -
MAR07217: heparosan-N-sulfate-D-glucuronate glucurono-5-epimerase | heparan sulfate, precursor 10 -> heparan sulfate, precursor 11 | Golgi apparatus | 5.1.3.17 | V3C99_002445 | -
MAR07218 | heparan sulfate, precursor 11 + 2 PAPS -> 2 H+ + heparan sulfate, precursor 12 + 2 PAP | Golgi apparatus | 2.8.2.- | V3C99_019170 | -
MAR07219 | heparan sulfate, precursor 12 + 3 PAPS -> 3 H+ + heparan sulfate, precursor 13 + 3 PAP | Golgi apparatus | 2.8.2.- | V3C99_012297 | -
MAR07220 | heparan sulfate, precursor 13 + PAPS -> H+ + heparan sulfate, precursor 14 + PAP | Golgi apparatus | 2.8.2.23 | V3C99_009590 or V3C99_010200 or V3C99_010508 | -
MAR07221 | heparan sulfate, precursor 14 + PAPS -> H+ + heparan sulfate, precursor 15 + PAP | Golgi apparatus | 2.8.2.23, 2.8.2.29 | V3C99_009590 or V3C99_010200 or V3C99_010508 | -
MAR07222 | heparan sulfate, precursor 15 + PAPS -> H+ + heparan sulfate proteoglycan + PAP | Golgi apparatus | 2.8.2.23, 2.8.2.30 | V3C99_009590 or V3C99_010200 or V3C99_010508 | -
MAR07490 | chondroitin sulfate C (GalNAc6S-GlcA) and D (GlcNAc6S-GlcA2S), precursor 1 + 2 PAPS -> chondroitin sulfate E (GalNAc4,6diS-GlcA), precursor 2 + 2 H+ + 2 PAP | Golgi apparatus | - | - | -
MAR07493 | chondroitin sulfate E (GalNAc4,6diS-GlcA), precursor 2 + UDP-glucuronate -> chondroitin sulfate E (GalNAc4,6diS-GlcA), precursor 3 + H+ + UDP | Golgi apparatus | 2.4.1.175, 2.4.1.226 | V3C99_002661 or V3C99_003240 | -
MAR07494 | chondroitin sulfate E (GalNAc4,6diS-GlcA), precursor 3 + UDP-N-acetylglucosamine -> chondroitin sulfate E (GalNAc4,6diS-GlcA), precursor 4 + H+ + UDP | Golgi apparatus | 2.4.1.226 | V3C99_002661 or V3C99_003240 | -
MAR07495 | chondroitin sulfate A (GalNAc4S-GlcA), B (IdoA2S-GalNAc4S), and E (GalNAc4,6diS-GlcA), precursor 1 + UDP-glucuronate -> chondroitin sulfate A (GalNAc4S-GlcA) and B (IdoA2S-GalNAc4S), precursor 2 + H+ + UDP | Golgi apparatus | 2.4.1.175, 2.4.1.226 | V3C99_002661 or V3C99_003240 | -
MAR07496 | chondroitin sulfate A (GalNAc4S-GlcA) and B (IdoA2S-GalNAc4S), precursor 2 + UDP-N-acetylglucosamine -> chondroitin sulfate A (GalNAc4S-GlcA) and B (IdoA2S-GalNAc4S), precursor 3 + H+ + UDP | Golgi apparatus | 2.4.1.226 | V3C99_002661 or V3C99_003240 | -
MAR07497 | chondroitin sulfate A (GalNAc4S-GlcA) and B (IdoA2S-GalNAc4S), precursor 3 -> chondroitin sulfate B (IdoA2S-GalNAc4S), precursor 4 | Golgi apparatus | - | - | -
MAR07520 | chondroitin sulfate C (GalNAc6S-GlcA) and D (GlcNAc6S-GlcA2S), precursor 1 + UDP-glucuronate -> chondroitin sulfate C (GalNAc6S-GlcA), precursor 2 + H+ + UDP | Golgi apparatus | 2.4.1.175, 2.4.1.226 | V3C99_002661 or V3C99_003240 | -
MAR07521 | chondroitin sulfate C (GalNAc6S-GlcA), precursor 2 + UDP-N-acetylglucosamine -> chondroitin sulfate C (GalNAc6S-GlcA), precursor 3 + H+ + UDP | Golgi apparatus | 2.4.1.226 | V3C99_002661 or V3C99_003240 | -
MAR07535 | chondroitin sulfate D (GlcNAc6S-GlcA2S) precursor 2 + UDP-glucuronate -> chondroitin sulfate D (GlcNAc6S-GlcA2S), precursor 3 + H+ + UDP | Golgi apparatus | 2.4.1.175, 2.4.1.226 | V3C99_002661 or V3C99_003240 | -
MAR07536 | chondroitin sulfate D (GlcNAc6S-GlcA2S), precursor 3 + UDP-N-acetylglucosamine -> chondroitin sulfate D (GlcNAc6S-GlcA2S), precursor 4 + H+ + UDP | Golgi apparatus | 2.4.1.226 | V3C99_002661 or V3C99_003240 | -
MAR07554 | chondroitin sulfate E (GalNAc4,6diS-GlcA), precursor 5b + PAPS -> chondroitin sulfate E (GalNAc4,6diS-GlcA) proteoglycan + H+ + PAP | Golgi apparatus | - | - | 10956661

Genes: V3C99_016261, V3C99_000313, V3C99_013071, V3C99_011863, V3C99_000675, V3C99_011950, V3C99_007526, V3C99_002445, V3C99_019170, V3C99_012297, V3C99_009590, V3C99_010200, V3C99_010508, V3C99_002661, V3C99_003240